Chromatin organisation > nucleosome remodeling > ISWI chromatin remodeling complexes > ISWI-CRA complex
Brachypodium distachyon, MapMan bin assignment (PLAZA 5.0)

Identifier: 12.4.2.3
Parent bin: Chromatin organisation > nucleosome remodeling > ISWI chromatin remodeling complexes
Child terms with annotated genes: Chromatin organisation > nucleosome remodeling > ISWI chromatin remodeling complexes > ISWI-CRA complex > component RINGLET/RLT (2); Chromatin organisation > nucleosome remodeling > ISWI chromatin remodeling complexes > ISWI-CRA complex > component ARID5 (3); Chromatin organisation > nucleosome remodeling > ISWI chromatin remodeling complexes > ISWI-CRA complex > component FHA (5)

Chromatin organisation > nucleosome remodeling > ISWI chromatin remodeling complexes > ISWI-CRA complex > component RINGLET/RLT (2):
- LOC100827669 (homeobox-DDT domain protein RLT2)
- LOC100835009 (homeobox-DDT domain protein RLT2)

Chromatin organisation > nucleosome remodeling > ISWI chromatin remodeling complexes > ISWI-CRA complex > component ARID5 (3):
- LOC100821621 (AT-rich interactive domain-containing protein 4)
- LOC100824739 (AT-rich interactive domain-containing protein 4)
- LOC100844696 (AT-rich interactive domain-containing protein 4)

Chromatin organisation > nucleosome remodeling > ISWI chromatin remodeling complexes > ISWI-CRA complex > component FHA (5):
Bradi2g17933, Bradi2g18190, LOC100824843, LOC100830538, LOC100834216
